A KEGG organism pathway
Organism: Mannheimia succiniciproducens (Prokaryotes > Bacteria > other Gammaproteobacteria > Basfia)
Projected from a reference pathway through KEGG orthologs, so not all of it need apply to this organism.

[Interactions and regulation (reference wiring, genes placed by orthology)]
* beta-Lactam antibiotics inhibits mrcA, ftsI and the complex of acrB + acrA.
* beta-Lactam antibiotics indirectly activates proP.
* proP indirectly activates bglX.
* acrR represses expression of acrA and acrB.

[Genes]
* proP (MS0797): ProP protein [K08218]
* bglX (MS0396): BglX protein [K01207; EC 3.2.1.52]
* acrR (MS0453): AcrR protein [K18136]
* acrA (MS0454): AcrA protein [K03585]
* acrA (MS2089): AcrA protein [K03585]
* acrB (MS0456): AcrB protein [K18138]
* acrB (MS2087): AcrB protein [K18138]
* mrcA (MS1975): MrcA protein [K05366; EC 2.4.99.28, 3.4.16.4]
* ftsI (MS1832): FtsI protein [K05515; EC 3.4.16.4]
* ftsI (MS1673): FtsI protein [K03587; EC 3.4.16.4]

This pathway is beta-Lactam resistance - Mannheimia succiniciproducens.
KEGG pathway msu01501
Class: Human Diseases > Drug resistance: antimicrobial
